MapMan bin: RNA processing > RNA export > receptor-mediated nuclear transport > RNA Cap-Binding Complex (CBC)
Species: Glycine max
Database: MapMan bin assignment (MapMan store resource 533)
Identifier: 16.3.1.3
Parent bin: RNA processing > RNA export > receptor-mediated nuclear transport
Child terms with annotated genes: RNA processing > RNA export > receptor-mediated nuclear transport > RNA Cap-Binding Complex (CBC) > component CBP80 (2); RNA processing > RNA export > receptor-mediated nuclear transport > RNA Cap-Binding Complex (CBC) > component CBP20 (2)

RNA processing > RNA export > receptor-mediated nuclear transport > RNA Cap-Binding Complex (CBC) > component CBP80 (2):
- LOC100791079 (nuclear cap-binding protein subunit 1)
- LOC100811738 (nuclear cap-binding protein subunit 1)

RNA processing > RNA export > receptor-mediated nuclear transport > RNA Cap-Binding Complex (CBC) > component CBP20 (2):
LOC100776217, LOC100789535
